FBXL19: predicted functional interactions
Reactome functional interaction network. Organism: Homo sapiens.

FBXL19 has a predicted functional interaction (classifier score) with CREBBP (0.91).